Organism: Bradyrhizobium cytisi. Proteins placed by automatic annotation (unreviewed entries).

Sub-pathway: pyridoxine 5'-phosphate from D-erythrose 4-phosphate
Step 4 of 5: 4-hydroxythreonine-4-phosphate dehydrogenase (EC 1.1.1.262). Genes: pdxA (FXB38_21350, A0A5S4WP57)
  4-(phosphooxy)-L-threonine + NAD(+) = 3-amino-2-oxopropyl phosphate + CO2 + NADH [RHEA:32275]
Step 5 of 5: pyridoxine 5'-phosphate synthase (EC 2.6.99.2). Genes: pdxJ (FXB38_24360, A0A5S4WTI7)
  3-amino-2-oxopropyl phosphate + 1-deoxy-D-xylulose 5-phosphate = pyridoxine 5'-phosphate + phosphate + 2 H2O + H(+) [RHEA:15265]

Pathway: pyridoxine 5'-phosphate biosynthesis (cofactor biosynthesis) in Bradyrhizobium cytisi.
